Pathway: Sulfur relay system - Heyndrickxia sporothermodurans
KEGG pathway hspo04122
Organism: Heyndrickxia sporothermodurans (Prokaryotes > Bacteria > Bacilli > Heyndrickxia)
The steps and any description are KEGG's general ones. This genome's genes are matched to them by orthology.
Only part of this genome's gene assignments is listed here.
Class: Genetic Information Processing > Folding, sorting and degradation

Genes
* mnmA (JGZ69_15545): tRNA-uridine 2-sulfurtransferase [K00566; EC 2.8.1.13]
* thiI (JGZ69_14755): tRNA uracil 4-sulfurtransferase [K03151; EC 2.8.1.4]
* moaD (JGZ69_06550): sulfur-carrier protein [K03636]
* moaC (JGZ69_05765): cyclic pyranopterin monophosphate synthase [K03637; EC 4.6.1.17]
* moaA (JGZ69_17965): GTP 3',8-cyclase [K03639; EC 4.1.99.22]
* JGZ69_06825: sulfurtransferase TusA family protein [K04085; EC 2.8.1.-]
